LPS lipid A biosynthesis in Mesorhizobium muleiense

Class: Bacterial outer membrane biogenesis. Proteins placed by automatic annotation (unreviewed entries).

Member: UDP-N-acetylglucosamine diphosphorylase (EC 2.7.7.23); glucosamine-1-phosphate N-acetyltransferase (EC 2.3.1.157). Genes: glmU (SAMN05428953_10622, A0A1G8TB95)
  N-acetyl-alpha-D-glucosamine 1-phosphate + UTP + H(+) = UDP-N-acetyl-alpha-D-glucosamine + diphosphate [RHEA:13509]
  alpha-D-glucosamine 1-phosphate + acetyl-CoA = N-acetyl-alpha-D-glucosamine 1-phosphate + CoA + H(+) [RHEA:13725]
Member: UDP-3-O-(3-hydroxymyristoyl)glucosamine N-acyltransferase (EC 2.3.1.191). Genes: lpxD (SAMN05428953_106168, A0A1G8TSH5)
  a UDP-3-O-[(3R)-3-hydroxyacyl]-alpha-D-glucosamine + a (3R)-hydroxyacyl-[ACP] = a UDP-2-N,3-O-bis[(3R)-3-hydroxyacyl]-alpha-D-glucosamine + holo-[ACP] + H(+) [RHEA:53836]
